Organism: Spinactinospora alkalitolerans. Proteins placed by automatic annotation (unreviewed entries).

Sub-pathway: 5-aminolevulinate from L-glutamyl-tRNA(Glu)
Step 1 of 2: glutamyl-tRNA reductase (EC 1.2.1.70). Genes: hemA (HDA32_000208, A0A852TMC4)
  (S)-4-amino-5-oxopentanoate + tRNA(Glu) + NADP(+) = L-glutamyl-tRNA(Glu) + NADPH + H(+) [RHEA:12344]
Step 2 of 2: glutamate-1-semialdehyde 2,1-aminomutase (EC 5.4.3.8). Genes: hemL (HDA32_000214, A0A852TSH0)
  (S)-4-amino-5-oxopentanoate = 5-aminolevulinate [RHEA:14265]

Sub-pathway: coproporphyrinogen-III from 5-aminolevulinate
Step 1 of 4: porphobilinogen synthase (EC 4.2.1.24). Genes: HDA32_000211 (A0A852TNS5)
  2 5-aminolevulinate = porphobilinogen + 2 H2O + H(+) [RHEA:24064]
Step 4 of 4: uroporphyrinogen decarboxylase (EC 4.1.1.37). Genes: hemE (HDA32_001908, A0A852TS61)
  uroporphyrinogen III + 4 H(+) = coproporphyrinogen III + 4 CO2 [RHEA:19865]

Pathway: protoporphyrin-IX biosynthesis (porphyrin-containing compound metabolism) in Spinactinospora alkalitolerans.
